Flagellar assembly - Candidatus Nitrotoga sp. AM1P
KEGG pathway nim02040
Organism: Candidatus Nitrotoga sp. AM1P (Prokaryotes > Bacteria > Betaproteobacteria > Nitrotoga)
Derived from the reference map by orthology, which does not show that the pathway is active here.
Class: Cellular Processes > Cell motility

## Genes
- fliE (W01_04290): flagellar hook-basal body complex protein FliE [K02408]
- fliF (W01_04270): flagellar M-ring protein [K02409]
- fliG (W01_04260): flagellar motor switch protein G [K02410]
- fliH (W01_04250): flagellar assembly protein H [K02411]
- fliI (W01_04240): flagellum-specific ATP synthase [K02412; EC 7.4.2.8]
- fliJ (W01_04230): flagellar protein FliJ [K02413]
- fliK (W01_04220): flagellar hook-length control protein FliK [K02414]
- FliL (W01_04210): flagellar basal body-associated protein FliL [K02415]
- fliM (W01_04200): flagellar motor switch protein FliM [K02416]
- fliN (W01_04190): flagellar motor switch protein FliN [K02417]
- fliO (W01_04180): flagellar biosynthetic protein FliO, export component [K02418]
- fliP (W01_04170): flagellar biosynthetic protein FliP [K02419]
- fliQ (W01_04160): flagellar biosynthetic protein FliQ [K02420]
- fliR (W01_04150): flagellar biosynthetic protein FliR [K02421]
- flhA (W01_02980): flagellar biosynthesis protein FlhA [K02400]
- flhB (W01_02990): flagellar biosynthesis protein FlhB [K02401]
- flgA (W01_01050): flagellar basal body P-ring biosynthesis protein FlgA [K02386]
- flgB (W01_03920): flagellar basal body rod protein FlgB [K02387]
- flgC (W01_03930): flagellar basal-body rod protein FlgC [K02388]
- flgD (W01_03940): basal-body rod modification protein FlgD [K02389]
- flgE (W01_03950): flagellar hook protein FlgE [K02390]
- flgF (W01_03960): flagellar basal-body rod protein FlgF [K02391]
- flgG (W01_03970): flagellar basal-body rod protein FlgG [K02392]
- flgH (W01_03980): flagellar L-ring protein [K02393]
- flgI (W01_03990): flagellar P-ring protein [K02394]
- flgJ (W01_04000): flagellar rod assembly protein/muramidase FlgJ [K02395]
- flgK (W01_04010): flagellar hook-associated protein FlgK [K02396]
- flgL (W01_04020): flagellar hook-associated protein flgL [K02397]
- fliC (W01_04380): flagellin [K02406]
- fliD (W01_04360): flagellar hook capping protein FlgD [K02407]
- fliS (W01_04350): flagellin-specific chaperone FliS [K02422]
- W01_04340: flagellar protein FliT [K02423]
- motC (W01_02940): flagellar motor protein [K02556]
- motA (W01_25940): flagellar motor protein MotA [K02556]
- W01_02930: flagellar motor protein MotD [K02557]
- motB (W01_25950): flagellar motor protein MotB [K02557]
- flgM (W01_01060): anti-sigma 28 factor FlgM [K02398]
- flgN (W01_01070): FlgN family protein [K02399]
- rpoD (W01_14140): RNA polymerase sigma factor RpoD [K03086]
- flhD (W01_25920): flagellar transcriptional regulator FlhD [K02403]
- flhC (W01_25930): flagellar transcriptional regulator FlhC [K02402]
- rpoN (W01_18830): RNA polymerase sigma-54 factor [K03092]
- fliA (W01_02950): RNA polymerase sigma factor FliA [K02405]
